Organism: Cystobacter ferrugineus. Proteins placed by automatic annotation (unreviewed entries).

Sub-pathway: IMP from hypoxanthine
Step 1 of 1: hypoxanthine phosphoribosyltransferase (EC 2.4.2.8). Genes: BON30_09780 (A0A1L9BG37)
  GMP + diphosphate = guanine + 5-phospho-alpha-D-ribose 1-diphosphate [RHEA:25424]
  IMP + diphosphate = hypoxanthine + 5-phospho-alpha-D-ribose 1-diphosphate [RHEA:17973]

Pathway: IMP biosynthesis via salvage pathway (purine metabolism) in Cystobacter ferrugineus.
